A KEGG organism pathway
Organism: Gimesia maris (Prokaryotes > Bacteria > Planctomycetota > Gimesia)
The steps and any description are KEGG's general ones. This genome's genes are matched to them by orthology.

[Interactions and regulation (reference wiring, genes placed by orthology)]
* cheA activates GmarT_03850 [cheY]/GmarT_25340 [cheY] and cheB2 group (cheB2, cheB, luxQ_2, luxQ_3) by phosphorylation.
* cheB2 group activates and inhibits bdlA by demethylation.
* bdlA activates the complex of cheW + cheA.
* GmarT_03850 [cheY]/GmarT_25340 [cheY] acts indirectly on the complex of fliN/GmarT_01250 [fliN] + fliM + fliG.
* The complex of fliN/GmarT_01250 [fliN] + fliM + fliG acts indirectly on the complex of pomA + motB_1/GmarT_57590 [motB].
* cheR2/luxQ_2/luxQ_3 activates and inhibits bdlA by methylation.
* cheX inhibits GmarT_03850 [cheY]/GmarT_25340 [cheY] by dephosphorylation.
* fliN/GmarT_01250 [fliN] inhibits GmarT_03850 [cheY]/GmarT_25340 [cheY] by dephosphorylation.
* D-Ribose activates alsB/rbsB_1/rbsB_2.

[Genes]
* bdlA (GmarT_25330): Biofilm dispersion protein BdlA [K03406]
* alsB (GmarT_21930): D-allose-binding periplasmic protein precursor [K10439]
* rbsB_1 (GmarT_38750): D-ribose-binding periplasmic protein precursor [K10439]
* rbsB_2 (GmarT_57480): D-ribose-binding periplasmic protein precursor [K10439]
* cheA (GmarT_25310): Chemotaxis protein CheA [K03407; EC 2.7.13.3]
* cheW (GmarT_25320): Chemotaxis protein CheW [K03408]
* GmarT_03850: hypothetical protein [K03413]
* GmarT_25340: hypothetical protein [K03413]
* cheX (GmarT_03860): CheY-P phosphatase CheX [K03409]
* cheB2 (GmarT_25350): Chemotaxis response regulator protein-glutamate methylesterase of group 2 operon [K03412; EC 3.1.1.61, 3.5.1.44]
* cheB (GmarT_58690): Chemotaxis response regulator protein-glutamate methylesterase [K03412; EC 3.1.1.61, 3.5.1.44]
* luxQ_2 (GmarT_18540): Autoinducer 2 sensor kinase/phosphatase LuxQ [K13924; EC 2.1.1.80, 3.1.1.61]
* luxQ_3 (GmarT_19030): Autoinducer 2 sensor kinase/phosphatase LuxQ [K13924; EC 2.1.1.80, 3.1.1.61]
* cheR2 (GmarT_25360): Chemotaxis protein methyltransferase Cher2 [K00575; EC 2.1.1.80]
* fliG (GmarT_21250): Flagellar motor switch protein FliG [K02410]
* fliM (GmarT_12900): Flagellar motor switch protein FliM [K02416]
* GmarT_01250: flagellar motor switch protein [K02417]
* fliN (GmarT_21370): Flagellar motor switch protein FliN [K02417]
* pomA (GmarT_21340): Chemotaxis protein PomA [K02556]
* motB_1 (GmarT_21350): Motility protein B [K02557]
* GmarT_57590: flagellar motor protein MotB [K02557]

This pathway is Bacterial chemotaxis - Gimesia maris.
KEGG pathway gmr02030
Class: Cellular Processes > Cell motility
